A KEGG organism pathway
Organism: Immundisolibacter cernigliae (Prokaryotes > Bacteria > other Gammaproteobacteria > Immundisolibacter)
Projected from a reference pathway through KEGG orthologs, so not all of it need apply to this organism.

Reactions:
di-trans,poly-cis-Undecaprenyl diphosphate => di-trans,poly-cis-Undecaprenyl phosphate. di-trans,poly-cis-Undecaprenyl diphosphate + H2O <=> di-trans,poly-cis-Undecaprenyl phosphate + Orthophosphate (R05627, EC 3.6.1.27). Catalysed by undecaprenyl-diphosphatase: PG2T_01890.
N-Acetyl-alpha-D-glucosaminyl-diphospho-ditrans,octacis-undecaprenol + UDP-N-acetyl-D-mannosamine => N-Acetyl-beta-D-mannosaminyl-(1->4)-N-acetyl-alpha-D-glucosaminyl-diphospho-ditrans,octacis-undecaprenol. UDP-N-acetyl-D-mannosamine + N-Acetyl-alpha-D-glucosaminyl-diphospho-ditrans,octacis-undecaprenol <=> N-Acetyl-beta-D-mannosaminyl-(1->4)-N-acetyl-alpha-D-glucosaminyl-diphospho-ditrans,octacis-undecaprenol + UDP (R06129, EC 2.4.1.187). Catalysed by N-acetylglucosaminyldiphosphoundecaprenol N-acetyl-beta-D-mannosaminyltransferase: PG2T_00050.

The pathway described above: Teichoic acid biosynthesis - Immundisolibacter cernigliae
KEGG pathway gbi00552
Class: Metabolism > Glycan biosynthesis and metabolism

Teichoic acids (TAs) are a class of cell surface glycopolymers found in the cell wall of Gram-positive bacteria. They are anionic polymers consisting of glycerol phosphate (GroP) or ribitol phosphate (RboP) repeat units linked by phosphodiester bonds. There are two types of teichoic acids: wall teichoic acid (WTA), which is attached to peptidoglycan by a disaccharide linkage unit, and lipoteichoic acid (LTA), which is attached to the plasma membrane by the Glc-DAG anchor. The repat units of both WTA and LTA may further be modified by glycosyl residues and/or D-alanine esters, generating structural variations.
